Organism: Herbiconiux flava. Proteins placed by automatic annotation (unreviewed entries).

Sub-pathway: L-alanine and anthranilate from L-kynurenine
Step 1 of 1: kynureninase (EC 3.7.1.3). Genes: BJ984_001074 (A0A852SBX2)
  3-hydroxy-L-kynurenine + H2O = 3-hydroxyanthranilate + L-alanine + H(+) [RHEA:25143]
  L-kynurenine + H2O = anthranilate + L-alanine + H(+) [RHEA:16813]

Pathway: L-kynurenine degradation (amino-acid degradation) in Herbiconiux flava.
